A KEGG organism pathway
Organism: Cohnella candida (Prokaryotes > Bacteria > Bacilli > Cohnella)
Derived from the reference map by orthology, which does not show that the pathway is active here.

## Reaction sequence 1
1) beta-D-Glucose 6-phosphate => D-Glucono-1,5-lactone 6-phosphate. beta-D-Glucose 6-phosphate + NADP+ <=> D-Glucono-1,5-lactone 6-phosphate + NADPH + H+ (R02736, EC 1.1.1.363, 1.1.1.49). Catalysed by glucose-6-phosphate 1-dehydrogenase: EAV92_01100, EAV92_14620. Alternatively: beta-D-Glucose 6-phosphate + NAD+ <=> D-Glucono-1,5-lactone 6-phosphate + NADH + H+ (R10907, EC 1.1.1.363). Catalysed by glucose-6-phosphate 1-dehydrogenase: EAV92_01100, EAV92_14620.
2) D-Glucono-1,5-lactone 6-phosphate => 6-Phospho-D-gluconate. D-Glucono-1,5-lactone 6-phosphate + H2O <=> 6-Phospho-D-gluconate (R02035, EC 3.1.1.31). Catalysed by 6-phosphogluconolactonase: EAV92_19820.
3) 6-Phospho-D-gluconate => D-Ribulose 5-phosphate. 6-Phospho-D-gluconate + NADP+ <=> D-Ribulose 5-phosphate + CO2 + NADPH + H+ (R01528, EC 1.1.1.44). Catalysed by 6-phosphogluconate dehydrogenase: gndA (EAV92_04295). Alternatively: 6-Phospho-D-gluconate + NAD+ <=> D-Ribulose 5-phosphate + CO2 + NADH + H+ (R10221, EC 1.1.1.343). Catalysed by 6-phosphogluconate dehydrogenase: gndA.
4) D-Ribulose 5-phosphate <=> D-Xylulose 5-phosphate (R01529, EC 5.1.3.1). Catalysed by ribulose-phosphate 3-epimerase: EAV92_04615.
5) From the product of step 3: D-Ribulose 5-phosphate <=> D-Ribose 5-phosphate. D-Ribose 5-phosphate <=> D-Ribulose 5-phosphate (R01056, EC 5.3.1.6). Catalysed by ribose 5-phosphate isomerase A: rpiA (EAV92_06640); ribose 5-phosphate isomerase B: rpiB (EAV92_17670), rpiB (EAV92_18950).
6) D-Ribose 5-phosphate + D-Xylulose 5-phosphate <=> Sedoheptulose 7-phosphate + D-Glyceraldehyde 3-phosphate. Sedoheptulose 7-phosphate + D-Glyceraldehyde 3-phosphate <=> D-Ribose 5-phosphate + D-Xylulose 5-phosphate (R01641, EC 2.2.1.1). Catalysed by transketolase: EAV92_11015, EAV92_11020, tkt (EAV92_14425), tkt (EAV92_14615).
7) Sedoheptulose 7-phosphate + D-Glyceraldehyde 3-phosphate <=> D-Erythrose 4-phosphate + D-Fructose 6-phosphate (R08575, EC 2.2.1.2). Catalysed by transaldolase: fsa (EAV92_10100), fsa (EAV92_14610).
8) D-Erythrose 4-phosphate + D-Xylulose 5-phosphate <=> D-Fructose 6-phosphate + D-Glyceraldehyde 3-phosphate. D-Fructose 6-phosphate + D-Glyceraldehyde 3-phosphate <=> D-Erythrose 4-phosphate + D-Xylulose 5-phosphate (R01067, EC 2.2.1.1). Catalysed by transketolase: EAV92_11015, EAV92_11020, tkt.
9) D-Fructose 6-phosphate <=> alpha-D-Glucose 6-phosphate. alpha-D-Glucose 6-phosphate <=> D-Fructose 6-phosphate (R13199, EC 5.3.1.9). Catalysed by glucose-6-phosphate isomerase: EAV92_14400.
10) alpha-D-Glucose 6-phosphate <=> beta-D-Glucose 6-phosphate (R02739, EC 5.3.1.9). Catalysed by glucose-6-phosphate isomerase: EAV92_14400.

## Reaction sequence 2 (genes listed for only part of it)
1) D-Ribulose 5-phosphate + Formaldehyde <=> D-arabino-Hex-3-ulose 6-phosphate. Reaction R05338. No gene is listed for this step.
2) D-arabino-Hex-3-ulose 6-phosphate <=> D-Fructose 6-phosphate. Reaction R05339. No gene is listed for this step.
3) D-Fructose 6-phosphate => D-Fructose 1,6-bisphosphate. ATP + D-Fructose 6-phosphate <=> ADP + D-Fructose 1,6-bisphosphate (R00756, EC 2.7.1.11). Catalysed by 6-phosphofructokinase 1: pfkA (EAV92_11590).
4) D-Fructose 1,6-bisphosphate <=> D-Glyceraldehyde 3-phosphate. D-Fructose 1,6-bisphosphate <=> Glycerone phosphate + D-Glyceraldehyde 3-phosphate (R01068, EC 4.1.2.13). Catalysed by fructose-bisphosphate aldolase, class I: EAV92_18885; fructose-bisphosphate aldolase, class II: EAV92_06175, fba (EAV92_20360).

## Further reactions
2-Dehydro-3-deoxy-6-phospho-D-gluconate <=> D-Glyceraldehyde 3-phosphate + Pyruvate (R05605, EC 4.1.2.14). Catalysed by 2-dehydro-3-deoxyphosphogluconate aldolase / (4S)-4-hydroxy-2-oxoglutarate aldolase: eda (EAV92_14595), EAV92_21610.
D-Ribose 5-phosphate <=> 5-Phospho-alpha-D-ribose 1-diphosphate. ATP + D-Ribose 5-phosphate <=> AMP + 5-Phospho-alpha-D-ribose 1-diphosphate (R01049, EC 2.7.6.1). Catalysed by ribose-phosphate pyrophosphokinase: EAV92_19755, EAV92_20565, prs (EAV92_22590).
2-Dehydro-3-deoxy-D-gluconate => 2-Dehydro-3-deoxy-6-phospho-D-gluconate. ATP + 2-Dehydro-3-deoxy-D-gluconate <=> ADP + 2-Dehydro-3-deoxy-6-phospho-D-gluconate (R01541, EC 2.7.1.45). Catalysed by 2-dehydro-3-deoxygluconokinase: EAV92_14590, EAV92_21595.
D-Fructose 1,6-bisphosphate => D-Fructose 6-phosphate. D-Fructose 1,6-bisphosphate + H2O <=> D-Fructose 6-phosphate + Orthophosphate (R00762, EC 3.1.3.11). Catalysed by fructose-1,6-bisphosphatase II: glpX (EAV92_10105).
alpha-D-Glucose 6-phosphate <=> beta-D-Fructose 6-phosphate (R02740, EC 5.3.1.9). Catalysed by glucose-6-phosphate isomerase: EAV92_14400.
D-Gluconic acid => 6-Phospho-D-gluconate. ATP + D-Gluconic acid <=> ADP + 6-Phospho-D-gluconate (R01737, EC 2.7.1.12). Catalysed by gluconokinase: gntK (EAV92_13105).
D-Gluconic acid => 2-Keto-D-gluconic acid. D-Gluconic acid + FAD <=> 2-Keto-D-gluconic acid + FADH2 (R01741, EC 1.1.99.3). Catalysed by gluconate 2-dehydrogenase alpha chain: EAV92_15635; gluconate 2-dehydrogenase gamma chain: EAV92_15640.
D-Ribose <=> D-Ribose 5-phosphate. ATP + D-Ribose <=> ADP + D-Ribose 5-phosphate (R01051, EC 2.7.1.15). Catalysed by ribokinase: rbsK (EAV92_16045), rbsK (EAV92_16160), rbsK (EAV92_18960).
alpha-D-Ribose 1-phosphate <=> D-Ribose 5-phosphate (R01057, EC 5.4.2.2, 5.4.2.7). Catalysed by phosphoglucomutase: EAV92_17405; phosphopentomutase: EAV92_09535.
2-Deoxy-D-ribose 1-phosphate <=> 2-Deoxy-D-ribose 5-phosphate (R02749, EC 5.4.2.7). Catalysed by phosphopentomutase: EAV92_09535.
2-Deoxy-D-ribose 5-phosphate <=> D-Glyceraldehyde 3-phosphate. 2-Deoxy-D-ribose 5-phosphate <=> D-Glyceraldehyde 3-phosphate + Acetaldehyde (R01066, EC 4.1.2.4). Catalysed by deoxyribose-phosphate aldolase: deoC (EAV92_03610), deoC (EAV92_11575).
Deoxyribose <=> 2-Deoxy-D-ribose 5-phosphate. 2-Deoxy-D-ribose 5-phosphate + ADP <=> Deoxyribose + ATP (R02750, EC 2.7.1.15). Catalysed by ribokinase: rbsK.

The pathway described above: Pentose phosphate pathway - Cohnella candida
KEGG pathway coh00030
Class: Metabolism > Carbohydrate metabolism

## Modules complete in this genome
Pentose phosphate pathway (Pentose phosphate cycle) (M00004)
PRPP biosynthesis, ribose-5P => PRPP (M00005)
Pentose phosphate pathway, oxidative phase, glucose-6P => ribulose-5P (M00006)
Pentose phosphate pathway, non-oxidative phase, fructose-6P => ribose-5P (M00007)
